Organism: Panicum hallii
Source: MapMan bin assignment (PLAZA 5.0)

Genes assigned to this bin (3):
- Pahal.4G058600
- Pahal.7G320800
- Pahal.1G057200

MapMan bin: Cytoskeleton organisation > nuclear dynamics > nuclear shape determination > CRWN-interacting protein (KAKU4)
Identifier: 20.4.3.2
Parent bin: Cytoskeleton organisation > nuclear dynamics > nuclear shape determination
